CMP-3-deoxy-D-manno-octulosonate biosynthesis in Pseudoduganella lurida

Class: Nucleotide-sugar biosynthesis. Proteins placed by automatic annotation (unreviewed entries).

Sub-pathway: CMP-3-deoxy-D-manno-octulosonate from 3-deoxy-D-manno-octulosonate and CTP
Step 1 of 1: 3-deoxy-manno-octulosonate cytidylyltransferase (EC 2.7.7.38). Genes: kdsB (IP91_02622, A0A562R835)
  3-deoxy-alpha-D-manno-oct-2-ulosonate + CTP = CMP-3-deoxy-beta-D-manno-octulosonate + diphosphate [RHEA:23448]
